AGORA2 Ewingella americana BRK18a: Exchange/demand reaction
Organism: Ewingella americana BRK18a
169 reactions and 117 genes.

1. Demand for ATP, Cytosolic
   ATP + H2O -> ADP + H+ + phosphate  (cytosol)

2. DNA replication
   -> DNA replication  (cytosol)
   Genes: (A8A01_RS25350 or A8A01_RS18855) and unknown gene and (A8A01_RS25105 or A8A01_RS11295) and A8A01_RS08435 and unknown gene and A8A01_RS28875 and unknown gene and A8A01_RS21065 and unknown gene and A8A01_RS24035 and unknown gene and A8A01_RS04000 and (A8A01_RS10080 or A8A01_RS18840) and A8A01_RS22475 and A8A01_RS22500 and (A8A01_RS17225 or A8A01_RS16315) and A8A01_RS02130 and (A8A01_RS26200 or A8A01_RS26125) and A8A01_RS18850 and unknown gene and A8A01_RS22605 and A8A01_RS02455 and unknown gene

3. Protein biosynthesis
   -> Protein biosynthesis  (cytosol)
   Genes: A8A01_RS04360 and (A8A01_RS15590 or A8A01_RS24705) and A8A01_RS03105 and A8A01_RS04365 and A8A01_RS19195 and A8A01_RS32800 and A8A01_RS28865 and A8A01_RS04330 and A8A01_RS24715 and A8A01_RS04340 and A8A01_RS01895 and A8A01_RS04315 and A8A01_RS24710 and A8A01_RS01900 and A8A01_RS24720 and A8A01_RS32935 and A8A01_RS17515 and A8A01_RS04400 and A8A01_RS18730 and A8A01_RS32925 and A8A01_RS04380 and A8A01_RS22600 and A8A01_RS04375 and A8A01_RS23600 and A8A01_RS32010 and A8A01_RS03100 and A8A01_RS31940 and A8A01_RS04405 and A8A01_RS03115 and A8A01_RS30290 and A8A01_RS24370 and A8A01_RS04390 and (A8A01_RS02135 or A8A01_RS26245) and A8A01_RS21045 and A8A01_RS17510 and unknown gene and A8A01_RS04345 and A8A01_RS32795 and A8A01_RS25055 and A8A01_RS04335 and A8A01_RS32690 and A8A01_RS32015 and A8A01_RS04050 and A8A01_RS21585 and (A8A01_RS11215 or A8A01_RS20920) and A8A01_RS04395 and A8A01_RS04355 and A8A01_RS04350 and A8A01_RS04385 and A8A01_RS26015 and A8A01_RS04430 and A8A01_RS04370 and unknown genes and A8A01_RS04480 and A8A01_RS04310 and A8A01_RS04410 and A8A01_RS30305 and A8A01_RS32920 and A8A01_RS23540 and A8A01_RS21140 and A8A01_RS18725 and (A8A01_RS12115 or A8A01_RS27465) and A8A01_RS04425 and A8A01_RS18870 and A8A01_RS04445 and A8A01_RS30370 and A8A01_RS04325 and (A8A01_RS16325 or A8A01_RS16095) and (A8A01_RS31335 or A8A01_RS09365) and (A8A01_RS24730 or A8A01_RS12275) and A8A01_RS29220 and A8A01_RS31345 and A8A01_RS04320 and A8A01_RS04435 and (A8A01_RS04420 or A8A01_RS26250) and A8A01_RS17780

4. RNA transcription
   -> RNA transcription  (cytosol)
   Genes: unknown gene and A8A01_RS08060 and A8A01_RS30295 and A8A01_RS04440 and (A8A01_RS26835 or A8A01_RS11360) and A8A01_RS03090 and A8A01_RS18875 and (A8A01_RS22575 or A8A01_RS07435) and A8A01_RS03095 and unknown genes and A8A01_RS22610 and (A8A01_RS11500 or A8A01_RS12575 or A8A01_RS32710)

Boundary reactions, cytosol, leaves the system: 2-(Hydroxymethyl)phenol; 4-Hydroxy-benzyl alcohol; 5-deoxyribose; Hydroquinone.

Boundary reactions, cytosol, both ways: 4,5-dihydroxy-2,3-pentanedione; Produced biomass; Peptidoglycan polymer (n-1 subunits).

Boundary reactions, extracellular space, both ways: meso-2,6-Diaminoheptanedioate; 2-Dehydro-3-deoxy-D-gluconate; L-cysteate(1-); Acetate; Acetaldehyde; N-acetyl-D-glucosamine; (R)-Acetoin; Adenosine; Adenosylcobalamin; 2-Oxoglutarate; D-alanine; L-alanyl-L-aspartate; L-alanyl-L-glutamine; L-alanyl-L-glutamate; L-alanylglycine; L-alanyl-L-histidine; L-alanyl-L-leucine; L-alanyl-L-threonine; Allantoin; L-arabinose; Arbutin; L-arginine; arsenite; arsenate; L-aspartate; butanesulfonate; calcium(2+); Cob(I)alamin; Cob(II)alamin; Cadmium; cellobiose; L-cysteinylglycine; Choline; Citrate; Chloride; Carbon dioxide; Co2+; cytosine; Cu2+; Cytidine; 2-deoxyadenosine; Deoxycytidine; laurate; Deoxyguanosine; Deoxyinosine; 2-deoxy-D-ribose; Deoxyuridine; Ethanolamine; ethanesulfonate; Ethanol; Fe2+; Fe3+; Ferrichrome; Formate; D-Fructose; Fumarate; D-Galactose; D-Galactarate; D-Galactonate; galactitol; D-Galacturonate; D-Glucosamine; glycolaldehyde; D-glucose; D-gluconate; D-glucarate(2-); D-glucuronate; L-glutamine; L-glutamate; Glycine; Glycyl-L-asparagine; Glycyl-L-aspartate; glycine betaine; Glycerol; Glycerol 3-phosphate; Gly-Cys; Glycyl-L-glutamine; Glycyl-L-glutamate; Glycylleucine; Glycyl-L-methionine; Glycylphenylalanine; Glycylproline; Glycyl-L-tyrosine; proton; Water; Hexadecanoate (n-C16:0); hexanesulfonate; Hg2+; L-histidine; Hypoxanthine; L-isoleucine; Inosine; Isethionic acid; potassium; D-lactate; Lactose; L-leucine; L-lysine; L-malate; Maltose; Maltohexaose; maltotriose; D-Mannose; mannotriose (beta-1,4); D-Methionine; L-methionine; L-methionyl-L-alanine; L-methionine-R-sulfoxide; L-Methionine Sulfoxide; magnesium; Mn2+; D-Mannitol; 3-(n-Morpholino)Propanesulfonic Acid; methanesulfonate; Sodium; Ammonium; NMN; Nitrite; Nitrate; O2; octadecanoate (n-C18:0); Ornithine; oxalate(2-); Lead; L-phenylalanine; Protoheme; hydrogenphosphate; (R)-Pantothenate; Diphosphate; Phenylpropanoate; L-proline; Putrescine; D-ribose; L-Rhamnose; Salicin; D-glucitol; D-serine; L-serine; Siroheme; sulfate; Spermidine; Succinate; Sucrose; sulfoacetate; Taurine; Thiamin; Thymidine; Trehalose; L-tryptophan; thiosulfate(2-).

Boundary reactions, extracellular space, both ways: tetradecanoate (n-C14:0); L-tyrosine; uracil; Uridine; L-valine; Xanthine; aldehydo-D-xylose; Zinc.

Genes: A8A01_RS25350, A8A01_RS18855, A8A01_RS25105, A8A01_RS11295, A8A01_RS08435, A8A01_RS28875, A8A01_RS21065, A8A01_RS24035, A8A01_RS04000, A8A01_RS10080, A8A01_RS18840, A8A01_RS22475, A8A01_RS22500, A8A01_RS17225, A8A01_RS16315, A8A01_RS02130, A8A01_RS26200, A8A01_RS26125, A8A01_RS18850, A8A01_RS22605, A8A01_RS02455, A8A01_RS04360, A8A01_RS15590, A8A01_RS24705, A8A01_RS03105, A8A01_RS04365, A8A01_RS19195, A8A01_RS32800, A8A01_RS28865, A8A01_RS04330, A8A01_RS24715, A8A01_RS04340, A8A01_RS01895, A8A01_RS04315, A8A01_RS24710, A8A01_RS01900, A8A01_RS24720, A8A01_RS32935, A8A01_RS17515, A8A01_RS04400, A8A01_RS18730, A8A01_RS32925, A8A01_RS04380, A8A01_RS22600, A8A01_RS04375, A8A01_RS23600, A8A01_RS32010, A8A01_RS03100, A8A01_RS31940, A8A01_RS04405, A8A01_RS03115, A8A01_RS30290, A8A01_RS24370, A8A01_RS04390, A8A01_RS02135, A8A01_RS26245, A8A01_RS21045, A8A01_RS17510, A8A01_RS04345, A8A01_RS32795, A8A01_RS25055, A8A01_RS04335, A8A01_RS32690, A8A01_RS32015, A8A01_RS04050, A8A01_RS21585, A8A01_RS11215, A8A01_RS20920, A8A01_RS04395, A8A01_RS04355, A8A01_RS04350, A8A01_RS04385, A8A01_RS26015, A8A01_RS04430, A8A01_RS04370, A8A01_RS04480, A8A01_RS04310, A8A01_RS04410, A8A01_RS30305, A8A01_RS32920, A8A01_RS23540, A8A01_RS21140, A8A01_RS18725, A8A01_RS12115, A8A01_RS27465, A8A01_RS04425, A8A01_RS18870, A8A01_RS04445, A8A01_RS30370, A8A01_RS04325, A8A01_RS16325, A8A01_RS16095, A8A01_RS31335, A8A01_RS09365, A8A01_RS24730, A8A01_RS12275, A8A01_RS29220, A8A01_RS31345, A8A01_RS04320, A8A01_RS04435, A8A01_RS04420, A8A01_RS26250, A8A01_RS17780, A8A01_RS08060, A8A01_RS30295, A8A01_RS04440, A8A01_RS26835, A8A01_RS11360, A8A01_RS03090, A8A01_RS18875, A8A01_RS22575, A8A01_RS07435, A8A01_RS03095, A8A01_RS22610, A8A01_RS11500, A8A01_RS12575, A8A01_RS32710